EMBL GEMs Pontibacter korlensis X14 1T: 4 hydroxyphenylacetate catabolism
Organism: Pontibacter korlensis X14 1T
6 reactions and 4 genes.
The model file names no subsystems; reactions are grouped by the subsystem or pathway that their identifiers have in BiGG, VMH, KEGG or MetaCyc, so a group may be only a fragment of its pathway.

- O2 + 3-4-Dihydroxyphenylacetate => H+ + 2-Hydroxy-5-carboxymethylmuconate-Semialdehyde in the cytosol. 3 4 dihydroxyphenylacetate 2 3 dioxygenase (EC 1.13.11.15), encoded by WP_046309212.1.
- H2O + NAD+ + 2-Hydroxy-5-carboxymethylmuconate-Semialdehyde => 2 H+ + NADH + 5-Carboxymethyl-2-hydroxymuconate in the cytosol. 4 carboxy 2 hydroxymuconate 6 semialdehyde dehydrogenase (EC 1.2.1.60), encoded by WP_046309947.1.
- 5-Carboxymethyl-2-hydroxymuconate => 5-Carboxy-2-oxohept-3-enedioate in the cytosol. 5 carboxymethyl 2 hydroxymuconate delta isomerase (EC 5.3.3.10), encoded by WP_046308782.1.
- H+ + 5-Carboxy-2-oxohept-3-enedioate => CO2 + 2-Hydroxyhepta-2-4-dienedioate in the cytosol. 5 carboxy 2 oxohept 3 enedioate decarboxylation, encoded by WP_046309045.1.
- H2O + 2-Hydroxyhepta-2-4-dienedioate => 4-Hydroxy-2-ketopimelate in the cytosol. 2hh24dd hydratase, no gene assigned.
- 4-Hydroxy-2-ketopimelate => Pyruvate + Succinic semialdehyde in the cytosol. 4h2kpi Lyase (EC 4.1.2.52), no gene assigned.